Transport, Inner Membrane in Negativibacillus massiliensis Marseille P3213
Subsystem of EMBL GEMs Negativibacillus massiliensis Marseille P3213, a genome-scale metabolic model of Negativibacillus massiliensis Marseille P3213. It holds 60 reactions and 32 genes.
The model file names no subsystems; reactions are grouped by the subsystem or pathway that their identifiers have in BiGG, VMH, KEGG or MetaCyc, so a group may be only a fragment of its pathway.

1. 1,2 diacylglycerol transport via flipping (periplasm to cytoplasm, n-C18:0)
   1,2-Diacyl-sn-glycerol (dioctadecanoyl, n-C18:0) [periplasm] → 1,2-Diacyl-sn-glycerol (dioctadecanoyl, n-C18:0) [cytosol]

2. (R)-Propane-1,2-diol facilitated transport (periplasm)
   (R)-Propane-1,2-diol [periplasm] ⇌ (R)-Propane-1,2-diol [cytosol]

3. 2-Acyl-sn-glycero-3-phosphoethanolamine (n-C12:0) transporter via facilitated diffusion (periplasm)
   2-Acyl-sn-glycero-3-phosphoethanolamine (n-C12:0) [periplasm] → 2-Acyl-sn-glycero-3-phosphoethanolamine (n-C12:0) [cytosol]

4. 2-Acyl-sn-glycero-3-phosphoethanolamine (n-C14:0) transporter via facilitated diffusion (periplasm)
   2-Acyl-sn-glycero-3-phosphoethanolamine (n-C14:0) [periplasm] → 2-Acyl-sn-glycero-3-phosphoethanolamine (n-C14:0) [cytosol]

5. 2-Acyl-sn-glycero-3-phosphoethanolamine (n-C14:1) transporter via facilitated diffusion (periplasm)
   2-Acyl-sn-glycero-3-phosphoethanolamine (n-C14:1) [periplasm] → 2-Acyl-sn-glycero-3-phosphoethanolamine (n-C14:1) [cytosol]

6. 2-Acyl-sn-glycero-3-phosphoethanolamine (n-C16:1) transporter via facilitated diffusion (periplasm)
   2-Acyl-sn-glycero-3-phosphoethanolamine (n-C16:1) [periplasm] → 2-Acyl-sn-glycero-3-phosphoethanolamine (n-C16:1) [cytosol]

7. 2-Acyl-sn-glycero-3-phosphoethanolamine (n-C18:0) transporter via facilitated diffusion (periplasm)
   2-Acyl-sn-glycero-3-phosphoethanolamine (n-C18:0) [periplasm] → 2-Acyl-sn-glycero-3-phosphoethanolamine (n-C18:0) [cytosol]

8. 2-Acyl-sn-glycero-3-phosphoethanolamine (n-C18:1) transporter via facilitated diffusion (periplasm)
   2-Acyl-sn-glycero-3-phosphoethanolamine (n-C18:1) [periplasm] → 2-Acyl-sn-glycero-3-phosphoethanolamine (n-C18:1) [cytosol]

9. 2-Acyl-sn-glycero-3-phosphoglycerol (n-C12:0) transporter via facilitated diffusion (periplasm)
   2-Acyl-sn-glycero-3-phosphoglycerol (n-C12:0) [periplasm] → 2-Acyl-sn-glycero-3-phosphoglycerol (n-C12:0) [cytosol]

10. 2-Acyl-sn-glycero-3-phosphoglycerol (n-C14:0) transporter via facilitated diffusion (periplasm)
   2-Acyl-sn-glycero-3-phosphoglycerol (n-C14:0) [periplasm] → 2-Acyl-sn-glycero-3-phosphoglycerol (n-C14:0) [cytosol]

11. 2-Acyl-sn-glycero-3-phosphoglycerol (n-C16:0) transporter via facilitated diffusion (periplasm)
   2-Acyl-sn-glycero-3-phosphoglycerol (n-C16:0) [periplasm] → 2-Acyl-sn-glycero-3-phosphoglycerol (n-C16:0) [cytosol]

12. 2-Acyl-sn-glycero-3-phosphoglycerol (n-C16:1) transporter via facilitated diffusion (periplasm)
   2-Acyl-sn-glycero-3-phosphoglycerol (n-C16:1) [periplasm] → 2-Acyl-sn-glycero-3-phosphoglycerol (n-C16:1) [cytosol]

13. 2-Acyl-sn-glycero-3-phosphoglycerol (n-C18:0) transporter via facilitated diffusion (periplasm)
   2-Acyl-sn-glycero-3-phosphoglycerol (n-C18:0) [periplasm] → 2-Acyl-sn-glycero-3-phosphoglycerol (n-C18:0) [cytosol]

14. 2-oxobutanoate transport out via proton symport (periplasm)
   2-Oxobutanoate [cytosol] + H+ [cytosol] → H+ [periplasm] + 2-Oxobutanoate [periplasm]

15. 4 hydroxyphenylacetate transport in via proton symport periplasm
   H+ [periplasm] + 4-Hydroxyphenylacetate [periplasm] → H+ [cytosol] + 4-Hydroxyphenylacetate [cytosol]
   Genes: BQ5375_RS00650

16. N-Acetyl-D-glucosamine transport via PEP:Pyr PTS  (periplasm)
   Phosphoenolpyruvate [cytosol] + N-Acetyl-D-glucosamine [periplasm] → N-Acetyl-D-glucosamine 6-phosphate [cytosol] + Pyruvate [cytosol]
   Genes: nagE and BQ5375_RS13370

17. Adenine transport via proton symport (reversible) (periplasm)
   Adenine [periplasm] + H+ [periplasm] ⇌ Adenine [cytosol] + H+ [cytosol]
   Genes: BQ5375_RS08580 or BQ5375_RS13500

18. D-alanyl-D-alanine (DalaDala) transport via ABC system (periplasm)
   ATP [cytosol] + H2O [cytosol] + D-Alanyl-D-alanine [periplasm] → ADP [cytosol] + D-Alanyl-D-alanine [cytosol] + H+ [cytosol] + Phosphate [cytosol]
   Genes: (BQ5375_RS07535 and BQ5375_RS01285 and BQ5375_RS01280 and BQ5375_RS13225 and BQ5375_RS07860) or (BQ5375_RS07535 and BQ5375_RS01285 and BQ5375_RS01280 and BQ5375_RS07860 and BQ5375_RS12820) or (BQ5375_RS01285 and BQ5375_RS01280 and BQ5375_RS13225 and BQ5375_RS07860 and WP_076918115.1)

19. L-alanine transport in via sodium symport (periplasm)
   L-Alanine [periplasm] + Sodium [periplasm] → L-Alanine [cytosol] + Sodium [cytosol]
   Genes: BQ5375_RS02665

20. L-Cysteinylglycine (Cys-Gly) transport via ABC system (periplasm)
   ATP [cytosol] + H2O [cytosol] + Cys-Gly [periplasm] → ADP [cytosol] + Cys-Gly [cytosol] + H+ [cytosol] + Phosphate [cytosol]
   Genes: (BQ5375_RS07535 and BQ5375_RS01285 and BQ5375_RS01280 and BQ5375_RS13225 and BQ5375_RS07860) or (BQ5375_RS07535 and BQ5375_RS01285 and BQ5375_RS01280 and BQ5375_RS07860 and BQ5375_RS12820) or (BQ5375_RS01285 and BQ5375_RS01280 and BQ5375_RS13225 and BQ5375_RS07860 and WP_076918115.1)

21. Copper transport via ABC system (periplasm), EC 3.6.3.4
   ATP [cytosol] + H2O [cytosol] + Cu2+ [periplasm] → ADP [cytosol] + Cu2+ [cytosol] + H+ [cytosol] + Phosphate [cytosol]
   Genes: BQ5375_RS03555

22. D-arabinose transport via proton symport (periplasm)
   H+ [periplasm] + D Arabinose [periplasm] → H+ [cytosol] + D Arabinose [cytosol]

23. Iron (II) transport via ABC system (GTP) (periplasm)
   GTP [cytosol] + H2O [cytosol] + Fe2+ [periplasm] → Fe2+ [cytosol] + GDP [cytosol] + H+ [cytosol] + Phosphate [cytosol]
   Genes: hflX

24. Iron (III) transport via ABC system (GTP) (periplasm)
   GTP [cytosol] + H2O [cytosol] + Fe3+ [periplasm] → Fe3+ [cytosol] + GDP [cytosol] + H+ [cytosol] + Phosphate [cytosol]
   Genes: hflX

25. Sn-glycerol-3-phosphoglycerol transport via ABC system (periplasm)
   ATP [cytosol] + H2O [cytosol] + Glycerophosphoglycerol [periplasm] → ADP [cytosol] + Glycerophosphoglycerol [cytosol] + H+ [cytosol] + Phosphate [cytosol]

26. D-galactose transport via ABC system (periplasm), EC 3.6.3.17
   ATP [cytosol] + H2O [cytosol] + D-Galactose [periplasm] → ADP [cytosol] + D-Galactose [cytosol] + H+ [cytosol] + Phosphate [cytosol]
   Genes: BQ5375_RS12240 and BQ5375_RS12245 and BQ5375_RS12250

27. D-glucose transport via ABC system (periplasm), EC 3.6.3.17
   ATP [cytosol] + H2O [cytosol] + D-Glucose [periplasm] → ADP [cytosol] + D-Glucose [cytosol] + H+ [cytosol] + Phosphate [cytosol]
   Genes: BQ5375_RS12240 and BQ5375_RS12245 and BQ5375_RS12250

28. D-glucose transport via PEP:Pyr PTS (periplasm)
   Phosphoenolpyruvate [cytosol] + D-Glucose [periplasm] → D-Glucose 6-phosphate [cytosol] + Pyruvate [cytosol]
   Genes: BQ5375_RS08740 and BQ5375_RS13370

29. Glycerol transport via channel (periplasm)
   Glycerol [cytosol] ⇌ Glycerol [periplasm]
   Genes: none (spontaneous)

30. Glycine transport in via sodium symport (periplasm)
   Glycine [periplasm] + Sodium [periplasm] → Glycine [cytosol] + Sodium [cytosol]
   Genes: BQ5375_RS02665

31. Guanine transport in via proton symport (periplasm)
   Guanine [periplasm] + H+ [periplasm] → Guanine [cytosol] + H+ [cytosol]
   Genes: BQ5375_RS13500

32. H2O transport via diffusion (periplasm)
   H2O [periplasm] ⇌ H2O [cytosol]
   Genes: none (spontaneous)

33. Lipoate transport via proton symport (periplasm)
   H+ [periplasm] + Lipoate [periplasm] → H+ [cytosol] + Lipoate [cytosol]

34. Phosphatidylethanolamine transport via ABC system (n-C12:0, periplasm)
   ATP [cytosol] + H2O [cytosol] + Phosphatidylethanolamine (didodecanoyl, n-C12:0) [cytosol] → ADP [cytosol] + H+ [cytosol] + Phosphate [cytosol] + Phosphatidylethanolamine (didodecanoyl, n-C12:0) [periplasm]
   Genes: BQ5375_RS12645 or BQ5375_RS12150 or WP_076917577.1

35. Phosphatidylethanolamine transport via ABC system (n-C14:0, periplasm)
   ATP [cytosol] + H2O [cytosol] + Phosphatidylethanolamine (ditetradecanoyl, n-C14:0) [cytosol] → ADP [cytosol] + H+ [cytosol] + Phosphate [cytosol] + Phosphatidylethanolamine (ditetradecanoyl, n-C14:0) [periplasm]
   Genes: BQ5375_RS12645 or BQ5375_RS12150

36. Phosphatidylethanolamine transport via ABC system (n-C14:1, periplasm)
   ATP [cytosol] + H2O [cytosol] + Phosphatidylethanolamine (ditetradec-7-enoyl, n-C14:1) [cytosol] → ADP [cytosol] + H+ [cytosol] + Phosphate [cytosol] + Phosphatidylethanolamine (ditetradec-7-enoyl, n-C14:1) [periplasm]
   Genes: BQ5375_RS12645 or BQ5375_RS12150

37. Phosphatidylethanolamine transport via ABC system (n-C16:1, periplasm)
   ATP [cytosol] + H2O [cytosol] + Phosphatidylethanolamine (dihexadec-9enoyl, n-C16:1) [cytosol] → ADP [cytosol] + H+ [cytosol] + Phosphate [cytosol] + Phosphatidylethanolamine (dihexadec-9enoyl, n-C16:1) [periplasm]
   Genes: BQ5375_RS12645 or BQ5375_RS12150 or WP_076917577.1

38. Phosphatidylethanolamine transport via ABC system (n-C18:0, periplasm)
   ATP [cytosol] + H2O [cytosol] + Phosphatidylethanolamine (dioctadecanoyl, n-C18:0) [cytosol] → ADP [cytosol] + H+ [cytosol] + Phosphate [cytosol] + Phosphatidylethanolamine (dioctadecanoyl, n-C18:0) [periplasm]
   Genes: BQ5375_RS12645 or BQ5375_RS12150 or WP_076917577.1

39. Phosphatidylethanolamine transport via ABC system (n-C18:1, periplasm)
   ATP [cytosol] + H2O [cytosol] + Phosphatidylethanolamine (dioctadec-11-enoyl, n-C18:1) [cytosol] → ADP [cytosol] + H+ [cytosol] + Phosphate [cytosol] + Phosphatidylethanolamine (dioctadec-11-enoyl, n-C18:1) [periplasm]
   Genes: BQ5375_RS12645 or BQ5375_RS12150 or WP_076917577.1

40. Phosphatidylglycerol transport via ABC system (n-C12:0, periplasm)
   ATP [cytosol] + H2O [cytosol] + Phosphatidylglycerol (didodecanoyl, n-C12:0) [cytosol] → ADP [cytosol] + H+ [cytosol] + Phosphate [cytosol] + Phosphatidylglycerol (didodecanoyl, n-C12:0) [periplasm]
   Genes: BQ5375_RS12645 or BQ5375_RS12150

41. Phosphatidylglycerol transport via ABC system (n-C14:0, periplasm)
   ATP [cytosol] + H2O [cytosol] + Phosphatidylglycerol (ditetradecanoyl, n-C14:0) [cytosol] → ADP [cytosol] + H+ [cytosol] + Phosphate [cytosol] + Phosphatidylglycerol (ditetradecanoyl, n-C14:0) [periplasm]
   Genes: BQ5375_RS12645 or BQ5375_RS12150

42. Phosphatidylglycerol transport via ABC system (n-C16:0, periplasm)
   ATP [cytosol] + H2O [cytosol] + Phosphatidylglycerol (dihexadecanoyl, n-C16:0) [cytosol] → ADP [cytosol] + H+ [cytosol] + Phosphate [cytosol] + Phosphatidylglycerol (dihexadecanoyl, n-C16:0) [periplasm]
   Genes: BQ5375_RS12645 or BQ5375_RS12150

43. Phosphatidylglycerol transport via ABC system (n-C16:1, periplasm)
   ATP [cytosol] + H2O [cytosol] + Phosphatidylglycerol (dihexadec-9-enoyl, n-C16:1) [cytosol] → ADP [cytosol] + H+ [cytosol] + Phosphate [cytosol] + Phosphatidylglycerol (dihexadec-9-enoyl, n-C16:1) [periplasm]
   Genes: BQ5375_RS12645 or BQ5375_RS12150

44. Phosphatidylglycerol transport via ABC system (n-C18:0, periplasm)
   ATP [cytosol] + H2O [cytosol] + Phosphatidylglycerol (dioctadecanoyl, n-C18:0) [cytosol] → ADP [cytosol] + H+ [cytosol] + Phosphate [cytosol] + Phosphatidylglycerol (dioctadecanoyl, n-C18:0) [periplasm]
   Genes: BQ5375_RS12645 or BQ5375_RS12150

45. Phosphatidylglycerophosphate transport via ABC system (n-C12:0, periplasm)
   ATP [cytosol] + H2O [cytosol] + Phosphatidylglycerophosphate (didodecanoyl, n-C12:0) [cytosol] → ADP [cytosol] + H+ [cytosol] + Phosphate [cytosol] + Phosphatidylglycerophosphate (didodecanoyl, n-C12:0) [periplasm]
   Genes: BQ5375_RS12645 or BQ5375_RS12150 or WP_076917577.1

46. Phosphatidylglycerophosphate transport via ABC system (n-C14:0, periplasm)
   ATP [cytosol] + H2O [cytosol] + Phosphatidylglycerophosphate (ditetradecanoyl, n-C14:0) [cytosol] → ADP [cytosol] + H+ [cytosol] + Phosphate [cytosol] + Phosphatidylglycerophosphate (ditetradecanoyl, n-C14:0) [periplasm]
   Genes: BQ5375_RS12645 or BQ5375_RS12150

47. Phosphatidylglycerophosphate transport via ABC system (n-C16:0, periplasm)
   ATP [cytosol] + H2O [cytosol] + Phosphatidylglycerophosphate (dihexadecanoyl, n-C16:0) [cytosol] → ADP [cytosol] + H+ [cytosol] + Phosphate [cytosol] + Phosphatidylglycerophosphate (dihexadecanoyl, n-C16:0) [periplasm]
   Genes: BQ5375_RS12645 or BQ5375_RS12150 or WP_076917577.1

48. Phosphatidylglycerophosphate transport via ABC system (n-C16:1, periplasm)
   ATP [cytosol] + H2O [cytosol] + Phosphatidylglycerophosphate (dihexadec-9-enoyl, n-C16:1) [cytosol] → ADP [cytosol] + H+ [cytosol] + Phosphate [cytosol] + Phosphatidylglycerophosphate (dihexadec-9-enoyl, n-C16:1) [periplasm]
   Genes: BQ5375_RS12645 or BQ5375_RS12150 or WP_076917577.1

49. Phosphatidylglycerophosphate transport via ABC system (n-C18:0, periplasm)
   ATP [cytosol] + H2O [cytosol] + Phosphatidylglycerophosphate (dioctadecanoyl, n-C18:0) [cytosol] → ADP [cytosol] + H+ [cytosol] + Phosphate [cytosol] + Phosphatidylglycerophosphate (dioctadecanoyl, n-C18:0) [periplasm]
   Genes: BQ5375_RS12645 or BQ5375_RS12150 or WP_076917577.1

50. Protoheme transport via ABC system (periplasm), EC 3.6.3.41
   ATP [cytosol] + H2O [cytosol] + Protoheme [cytosol] → ADP [cytosol] + H+ [cytosol] + Phosphate [cytosol] + Protoheme [periplasm]
   Genes: BQ5375_RS09155 and yajC and tgt

51. Inorganic diphosphatase (one proton translocation) (periplasm), EC 3.6.1.1
   H2O [cytosol] + Diphosphate [cytosol] → 2 Phosphate [cytosol] + H+ [periplasm]
   Genes: BQ5375_RS03840

52. L-Prolinylglycine (Pro-Gly) transport via ABC system (periplasm)
   ATP [cytosol] + H2O [cytosol] + L-Prolinylglycine [periplasm] → ADP [cytosol] + H+ [cytosol] + Phosphate [cytosol] + L-Prolinylglycine [cytosol]
   Genes: (BQ5375_RS07535 and BQ5375_RS01285 and BQ5375_RS01280 and BQ5375_RS13225 and BQ5375_RS07860) or (BQ5375_RS07535 and BQ5375_RS01285 and BQ5375_RS01280 and BQ5375_RS07860 and BQ5375_RS12820) or (BQ5375_RS01285 and BQ5375_RS01280 and BQ5375_RS13225 and BQ5375_RS07860 and WP_076918115.1)

53. Quinate transport (periplasm)
   Quinate [periplasm] ⇌ Quinate [cytosol]

54. Salmochelin S4 transport via ABC system periplasm
   ATP [cytosol] + H2O [cytosol] + Salmochelin-S4 [cytosol] → ADP [cytosol] + H+ [cytosol] + Phosphate [cytosol] + Salmochelin-S4 [periplasm]
   Genes: WP_076917324.1

55. Xanthine transport in via proton symport (periplasm)
   H+ [periplasm] + Xanthine [periplasm] → H+ [cytosol] + Xanthine [cytosol]
   Genes: BQ5375_RS13500

56. Xanthine reversible transport (periplasm)
   Xanthine [periplasm] ⇌ Xanthine [cytosol]

57. Formate transport via proton symport (uptake only, periplasm)
   Formate [periplasm] + H+ [periplasm] → Formate [cytosol] + H+ [cytosol]
   Genes: BQ5375_RS09290

58. Formate transport via diffusion (cytoplasm to periplasm)
   Formate [cytosol] → Formate [periplasm]
   Genes: BQ5375_RS09290

59. Glutathione export via ABC system (cytoplasm to periplasm)
   ATP [cytosol] + Reduced glutathione [cytosol] + H2O [cytosol] → ADP [cytosol] + H+ [cytosol] + Phosphate [cytosol] + Reduced glutathione [periplasm]
   Genes: BQ5375_RS12645

60. Reduced glutathione via ABC system (periplasm)
   ATP [cytosol] + H2O [cytosol] + Reduced glutathione [periplasm] → ADP [cytosol] + Reduced glutathione [cytosol] + H+ [cytosol] + Phosphate [cytosol]
   Genes: BQ5375_RS01275 and BQ5375_RS01265 and BQ5375_RS08500 and BQ5375_RS01270

Genes: BQ5375_RS00650, nagE, BQ5375_RS13370, BQ5375_RS08580, BQ5375_RS13500, BQ5375_RS07535, BQ5375_RS01285, BQ5375_RS01280, BQ5375_RS13225, BQ5375_RS07860, BQ5375_RS12820, WP_076918115.1, BQ5375_RS02665, BQ5375_RS03555, hflX, BQ5375_RS09290, BQ5375_RS12240, BQ5375_RS12245, BQ5375_RS12250, BQ5375_RS08740, BQ5375_RS12645, BQ5375_RS01275, BQ5375_RS01265, BQ5375_RS08500, BQ5375_RS01270, BQ5375_RS12150, WP_076917577.1, BQ5375_RS09155, yajC, tgt, BQ5375_RS03840, WP_076917324.1